Glycerophospholipid metabolism - Neisseria wadsworthii
KEGG pathway nwd00564
Organism: Neisseria wadsworthii (Prokaryotes > Bacteria > Betaproteobacteria > Neisseria)
Derived from the reference map by orthology, which does not show that the pathway is active here.
Class: Metabolism > Lipid metabolism

Phosphatidylethanolamine (PE) biosynthesis, PA => PS => PE (module M00093, complete in this genome):
1) Phosphatidate => CDP-diacylglycerol. CTP + Phosphatidate <=> Diphosphate + CDP-diacylglycerol (R01799, EC 2.7.7.41). Catalysed by phosphatidate cytidylyltransferase: H3L96_01365.
2) CDP-diacylglycerol => Phosphatidylserine. CDP-diacylglycerol + L-Serine <=> CMP + Phosphatidylserine (R01800, EC 2.7.8.8). Catalysed by CDP-diacylglycerol---serine O-phosphatidyltransferase: pssA (H3L96_00465).
3) Phosphatidylserine => Phosphatidylethanolamine. Phosphatidylserine <=> Phosphatidylethanolamine + CO2 (R02055, EC 4.1.1.65). Catalysed by phosphatidylserine decarboxylase: H3L96_00195.

Further reactions:
1,2-Diacyl-sn-glycerol => Phosphatidate. ATP + 1,2-Diacyl-sn-glycerol <=> ADP + Phosphatidate (R02240, EC 2.7.1.107). Catalysed by diacylglycerol kinase (ATP): H3L96_11690.
sn-Glycerol 3-phosphate <=> Glycerone phosphate. sn-Glycerol 3-phosphate + NAD+ <=> Glycerone phosphate + NADH + H+ (R00842, EC 1.1.1.94). Catalysed by glycerol-3-phosphate dehydrogenase (NAD(P)+): H3L96_01060.
1-Acyl-sn-glycerol 3-phosphate => Phosphatidate. Phosphatidate + CoA <=> 1-Acyl-sn-glycerol 3-phosphate + Acyl-CoA (R02241, EC 2.3.1.51). Catalysed by 1-acyl-sn-glycerol-3-phosphate acyltransferase: H3L96_05460, H3L96_05800.
sn-Glycerol 3-phosphate <=> Glycerone phosphate. sn-Glycerol 3-phosphate + NADP+ <=> Glycerone phosphate + NADPH + H+ (R00844, EC 1.1.1.94). Catalysed by glycerol-3-phosphate dehydrogenase (NAD(P)+): H3L96_01060.
sn-Glycerol 3-phosphate => 1-Acyl-sn-glycerol 3-phosphate. Acyl phosphate + sn-Glycerol 3-phosphate <=> 1-Acyl-sn-glycerol 3-phosphate + Orthophosphate (R12241, EC 2.3.1.275). Catalysed by acyl phosphate:glycerol-3-phosphate acyltransferase: plsY (H3L96_08775).
CDP-diacylglycerol => Phosphatidylglycerophosphate. CDP-diacylglycerol + sn-Glycerol 3-phosphate <=> CMP + Phosphatidylglycerophosphate (R01801, EC 2.7.8.5). Catalysed by CDP-diacylglycerol---glycerol-3-phosphate 3-phosphatidyltransferase: pgsA (H3L96_06665).
Phosphatidylglycerol => Cardiolipin. 2 Phosphatidylglycerol <=> Cardiolipin + Glycerol (R07390, EC 2.7.8.-). Catalysed by cardiolipin synthase A/B: H3L96_08850, cls (H3L96_09790).
Phosphatidylglycerol => Cardiolipin. Phosphatidylglycerol + Phosphatidylethanolamine <=> Cardiolipin + Ethanolamine (R11062, EC 2.7.8.-). Catalysed by cardiolipin synthase C: family.

Other genes on the map:
H3L96_08875: phospholipase
H3L96_06455: phosphatidylglycerophosphatase
H3L96_08265: phospholipase

Modules complete in this genome:
Phosphatidylethanolamine (PE) biosynthesis, PA => PS => PE (M00093)
